LPS core biosynthesis in Acinetobacter vivianii

Class: Bacterial outer membrane biogenesis. Proteins placed by automatic annotation (unreviewed entries).

Member: lipid IVA 3-deoxy-D-manno-octulosonic acid transferase (EC 2.4.99.12). Genes: F892_03582 (N9NEA4)
  lipid IVA (E. coli) + CMP-3-deoxy-beta-D-manno-octulosonate = alpha-Kdo-(2->6)-lipid IVA (E. coli) + CMP + H(+) [RHEA:28066]
